EMBL GEMs Pedobacter agri PB92: Pentose phosphate pathway
Organism: Pedobacter agri PB92
12 reactions and 11 genes.
The model file names no subsystems; reactions are grouped by the subsystem or pathway that their identifiers have in BiGG, VMH, KEGG or MetaCyc, so a group may be only a fragment of its pathway.

1. 2-dehydro-3-deoxy-phosphogluconate aldolase, EC 4.1.2.55
   2-Dehydro-3-deoxy-D-gluconate 6-phosphate => Glyceraldehyde 3-phosphate + Pyruvate  (cytosol)
   Genes: WP_029204166.1

2. Transaldolase, EC 2.2.1.2
   Glyceraldehyde 3-phosphate + Sedoheptulose 7-phosphate <=> D-Erythrose 4-phosphate + D-Fructose 6-phosphate  (cytosol)
   Genes: fsa

3. Sedoheptulose 1,7-bisphosphate D-glyceraldehyde-3-phosphate-lyase, EC 4.1.2.13
   Sedoheptulose 1,7-bisphosphate <=> Dihydroxyacetone phosphate + D-Erythrose 4-phosphate  (cytosol)
   Genes: fbaA

4. Transketolase, EC 2.2.1.1
   D-Erythrose 4-phosphate + D-Xylulose 5-phosphate <=> D-Fructose 6-phosphate + Glyceraldehyde 3-phosphate  (cytosol)
   Genes: OQZ29_RS15450 and OQZ29_RS15445

5. Transketolase, EC 2.2.1.1
   Alpha-D-Ribose 5-phosphate + D-Xylulose 5-phosphate <=> Glyceraldehyde 3-phosphate + Sedoheptulose 7-phosphate  (cytosol)
   Genes: OQZ29_RS15450 and OQZ29_RS15445

6. Phosphofructokinase (s7p), EC 2.7.1.11
   ATP + Sedoheptulose 7-phosphate => ADP + H+ + Sedoheptulose 1,7-bisphosphate  (cytosol)
   Genes: pfkA

7. Glucose 6-phosphate dehydrogenase, EC 1.1.1.49
   D-Glucose 6-phosphate + NADP+ <=> 6-phospho-D-glucono-1,5-lactone + H+ + NADPH  (cytosol)
   Genes: zwf

8. 6-phosphogluconolactonase, EC 3.1.1.31
   6-phospho-D-glucono-1,5-lactone + H2O => 6-Phospho-D-gluconate + H+  (cytosol)
   Genes: pgl

9. Phosphogluconate dehydrogenase, EC 1.1.1.44
   6-Phospho-D-gluconate + NADP+ => CO2 + NADPH + D-Ribulose 5-phosphate  (cytosol)
   Genes: gndA

10. Ribulose 5-phosphate 3-epimerase, EC 5.1.3.1
   D-Ribulose 5-phosphate <=> D-Xylulose 5-phosphate  (cytosol)
   Genes: rpe

11. Ribose-5-phosphate isomerase, EC 5.3.1.6
   Alpha-D-Ribose 5-phosphate <=> D-Ribulose 5-phosphate  (cytosol)
   Genes: rpiB

12. Glucose 6 phosphate isomerase, EC 5.3.1.9
   D-Glucose 6-phosphate <=> Beta D glucose 6 phosphate  (cytosol)